Glycosylphosphatidylinositol-anchor biosynthesis in Uria aalge

Class: Glycolipid biosynthesis. Proteins placed by automatic annotation (unreviewed entries).

Member: phosphatidylinositol N-acetylglucosaminyltransferase (EC 2.4.1.198). Genes: Piga (URIAAL_R12386, A0A7L3U499)
  a 1,2-diacyl-sn-glycero-3-phospho-(1D-myo-inositol) + UDP-N-acetyl-alpha-D-glucosamine = a 6-(N-acetyl-alpha-D-glucosaminyl)-1-(1,2-diacyl-sn-glycero-3-phospho)-1D-myo-inositol + UDP + H(+) [RHEA:14789]
Other members. Genes: Pigl (URIAAL_R00400, A0A7L3TMF1), Pigw (URIAAL_R00416, A0A7L3TMN6), Pigs (URIAAL_R03389, A0A7L3TN86), Pigv (URIAAL_R06055, A0A7L3TP91), Pigp (URIAAL_R11421, A0A7L3TWK4), Pigc (URIAAL_R03627, A0A7L3TWN8), Pigf (URIAAL_R13833, A0A7L3TXJ6), Pigm (URIAAL_R01978, A0A7L3U536), Pign (URIAAL_R10325, A0A7L3U5Z6), Pigk (URIAAL_R08798, A0A7L3UCL3), Pigu (URIAAL_R03902, A0A7L3UHI2), Pigx (URIAAL_R00695, A0A7L3UIV8), Pigo (URIAAL_R01233, A0A7L3UNC4), Pigh (URIAAL_R05988, A0A7L3UPA1)
